Organism: Homo sapiens
Evidence: text mining, prediction, high-throughput screens or automatic expansion of pathway diagrams; not curated as such by hand

Text-mined or predicted regulation:
- Transcription factors without a cited paper, each regulates transcription of [this gene product]: CEBPA, CTCF, STAT1, TAL1 [PAZAR, DoRothEA confidence D]; GATA3 [HOCOMOCO, PAZAR, DoRothEA confidence C]

Intercellular roles and location: intracellular, receptor

Target: MAP3K19
Identifier: Q56UN5
Protein name: Mitogen-activated protein kinase kinase kinase 19